Siroheme biosynthesis in Ameyamaea chiangmaiensis

Class: Porphyrin-containing compound metabolism. Proteins placed by automatic annotation (unreviewed entries).

Sub-pathway: sirohydrochlorin from precorrin-2
Step 1 of 1: precorrin-2 dehydrogenase (EC 1.3.1.76). Genes: cobA (HUK82_16070, A0A850PD40)
  precorrin-2 + NAD(+) = sirohydrochlorin + NADH + 2 H(+) [RHEA:15613]
